Organism: Pseudopedobacter saltans DSM 12145, genome GCF_000190735.1 (Bacteroidota); 1 of 17 orthologous groups of one pathway present.

- Ycf37, Photosystem I assembly protein Ycf37, contains TPR repeats (COG5714): PEDSA_RS13355 (WP_013633679.1, 228 aa)
Not found in this genome: PsaA (COG5701), PsaB (COG5702), PsaC (COG5703), PsaD (COG5704), PsaE (COG5705), PsaF (COG5706), PsaI (COG5707), PsaJ (COG5708), PsaK (COG5709), PsaL (COG5710), PsaM (COG5711), Ycf4 (COG5712), Ycf3 (COG5713), Ycf33 (COG5715), LHCA5 (COG5743), PsaX (COG5745)

Pathway or system: Photosystem I.
